Cell division > DNA replication > organelle machinery > DNA primase and helicase *(TWINKLE)
Solanum tuberosum, MapMan bin assignment (Mercator4 v7, UniTato)

Identifier: 12.1.6.2
Parent bin: Cell division > DNA replication > organelle machinery

Genes assigned to this bin (1):
- Soltu.DM.02G002790
